L-threonine biosynthesis in Arcobacter arenosus

Class: Amino-acid biosynthesis. Proteins placed by automatic annotation (unreviewed entries).

Sub-pathway: L-threonine from L-aspartate
Step 1 of 5: aspartate kinase (EC 2.7.2.4). Genes: FDK22_14410 (A0A5R8XXZ8), FDK22_13060 (A0A5R8XY43)
  L-aspartate + ATP = 4-phospho-L-aspartate + ADP [RHEA:23776]
Step 2 of 5: aspartate-semialdehyde dehydrogenase (EC 1.2.1.11). Genes: asd (FDK22_10635, A0A5R8Y0M2)
  L-aspartate 4-semialdehyde + phosphate + NADP(+) = 4-phospho-L-aspartate + NADPH + H(+) [RHEA:24284]
Step 4 of 5: homoserine kinase (EC 2.7.1.39). Genes: thrB (FDK22_04215, A0A5R8Y573)
  L-homoserine + ATP = O-phospho-L-homoserine + ADP + H(+) [RHEA:13985]

Not placed at a step:
Other members. Genes: FDK22_05945 (A0A5R8Y3R7)
